Organism: Quercus suber

Inferred computationally, by protein orthology, from the curated rice pathway; names of forms and residue numbers follow that pathway's proteins.

Steps:

Step 1. glutamate synthase (NADPH)
Equation: L-Gln + 2OG + NADPH + H+ => 2 L-Glu + NADP+
Takes place in: plastid stroma
Catalyst: glutamate synthase (NADPH) [cytosol], glutamate synthase (NADPH) activity (EC 1.4.1.13)
Where:
  L-Gln = L-glutamine zwitterion
  2OG = 2-oxoglutarate(2-)
  L-Glu = L-glutamate(1-)
  glutamate synthase (NADPH) = any of Homologues of hydroxyacid oxidase 1 (LOC_OS07G42440.1), Homologues of hydroxyacid oxidase 1 (LOC_OS03G57220.1)
  Homologues of hydroxyacid oxidase 1 (LOC_OS07G42440.1) = any of gene-CFP56_39770, gene-CFP56_15595, gene-CFP56_41857, LOC112027895, gene-CFP56_16055, LOC112032193, gene-CFP56_16059, gene-CFP56_39764, gene-CFP56_41856
  Homologues of hydroxyacid oxidase 1 (LOC_OS03G57220.1) = any of gene-CFP56_69603, gene-CFP56_33014

Participating genes (11): LOC112027895, LOC112032193, gene-CFP56_15595, gene-CFP56_16055, gene-CFP56_16059, gene-CFP56_33014, gene-CFP56_39764, gene-CFP56_39770, gene-CFP56_41856, gene-CFP56_41857, gene-CFP56_69603

Pathway: Glutamate biosynthesis I
Plant Reactome R-QSU-1119596; GO: L-glutamate biosynthetic process (GO:0097054)

Part of: Amino acid biosynthesis